Target: Nap1l5
Organism: Mus musculus (translated from human by orthology)
Evidence: text mining, prediction, high-throughput screens or automatic expansion of pathway diagrams; not curated as such by hand
Identifier: Q9JJF0
Protein name: Nucleosome assembly protein 1-like 5

Text-mined or predicted regulation:
1. Transcription factors without a cited paper, each regulates transcription of Nap1l5: Ets1, Znf263 [PAZAR, DoRothEA confidence D]